Aminopropylcadaverine Biosynthesis (SMP0471639, PW492294)

Organism: Cedecea davisae DSM 4568
Category: Metabolite Pathway / Metabolic
Propagated by homology from SMP0002053

Summary:
Aminopropylcadaverine, a polyamine, is the final product of aminopropylcadaverine biosynthesis pathway. Polyamines are involved in protein synthesis, DNA and RNA related processes, as well as the facilitation of cell stress resistance and membrane integrity; therefore polyamines are essential for cell growth. In this pathway, L-lysine is produced by lysine biosynthesis, then lysine decarboxylase will convert L-lysine into cadaverine. In the final step, spermidine synthase will catalyze cadaverine and decarboxy-SAM to aminopropylcadaverine as well as 5'-Methylthioadenosine.

Genes in the diagram:
HMPREF0201_01929

Compounds and other labels in the diagram:
5'-Methylthioadenosine; Aminopropylcadaverine; Cadaverine; Carbon dioxide; Decarboxy-SAM; Hydrogen Ion; L-Lysine